Pathway: Valine, leucine and isoleucine degradation - Paracoccidioides brasiliensis
KEGG pathway pbn00280
Organism: Paracoccidioides brasiliensis (Eukaryotes > Fungi > Ascomycetes > Eurotiomycetes)
Derived from the reference map by orthology, which does not show that the pathway is active here.
Class: Metabolism > Amino acid metabolism

Leucine degradation, leucine => acetoacetate + acetyl-CoA (module M00036, complete in this genome):
(1) L-Leucine <=> 4-Methyl-2-oxopentanoate. L-Leucine + 2-Oxoglutarate <=> 4-Methyl-2-oxopentanoate + L-Glutamate (R01090, EC 2.6.1.42). Catalysed by branched-chain amino acid aminotransferase: PADG_08045, PADG_04570.
(2) 4-Methyl-2-oxopentanoate + Enzyme N6-(lipoyl)lysine => [Dihydrolipoyllysine-residue (2-methylpropanoyl)transferase] S-(3-methylbutanoyl)dihydrolipoyllysine. 4-Methyl-2-oxopentanoate + Thiamin diphosphate <=> 3-Methyl-1-hydroxybutyl-ThPP + CO2 (R07601, EC 1.2.4.4). Catalysed by 2-oxoisovalerate dehydrogenase E1 component subunit alpha: PADG_03514; 2-oxoisovalerate dehydrogenase E1 component subunit beta: PADG_03627. Then: 3-Methyl-1-hydroxybutyl-ThPP + Enzyme N6-(lipoyl)lysine <=> [Dihydrolipoyllysine-residue (2-methylpropanoyl)transferase] S-(3-methylbutanoyl)dihydrolipoyllysine + Thiamin diphosphate (R07602, EC 1.2.4.4). Catalysed by 2-oxoisovalerate dehydrogenase E1 component subunit alpha: PADG_03514; 2-oxoisovalerate dehydrogenase E1 component subunit beta: PADG_03627.
(3) [Dihydrolipoyllysine-residue (2-methylpropanoyl)transferase] S-(3-methylbutanoyl)dihydrolipoyllysine => 3-Methylbutanoyl-CoA + Enzyme N6-(dihydrolipoyl)lysine. 3-Methylbutanoyl-CoA + Enzyme N6-(dihydrolipoyl)lysine <=> CoA + [Dihydrolipoyllysine-residue (2-methylpropanoyl)transferase] S-(3-methylbutanoyl)dihydrolipoyllysine (R04097, EC 2.3.1.168). Catalysed by 2-oxoisovalerate dehydrogenase E2 component (dihydrolipoyl transacylase): PADG_01797.
(4) Enzyme N6-(dihydrolipoyl)lysine => Enzyme N6-(lipoyl)lysine. Enzyme N6-(dihydrolipoyl)lysine + NAD+ <=> Enzyme N6-(lipoyl)lysine + NADH + H+ (R07618, EC 1.8.1.4). Catalysed by dihydrolipoyl dehydrogenase: PADG_06494.
(5) From the product of step 3: 3-Methylbutanoyl-CoA => 3-Methylcrotonyl-CoA. 3-Methylbutanoyl-CoA + FAD <=> 3-Methylcrotonyl-CoA + FADH2 (R04095, EC 1.3.8.4, 1.3.8.7). Catalysed by acyl-CoA dehydrogenase: PADG_06335, PADG_02244; isovaleryl-CoA dehydrogenase: PADG_07369.
(6) 3-Methylcrotonyl-CoA => 3-Methylglutaconyl-CoA. ATP + 3-Methylcrotonyl-CoA + HCO3- <=> ADP + Orthophosphate + 3-Methylglutaconyl-CoA (R04138, EC 6.4.1.4). Catalysed by 3-methylcrotonyl-CoA carboxylase alpha subunit: PADG_07366; 3-methylcrotonyl-CoA carboxylase beta subunit: PADG_07370.
(7) 3-Methylglutaconyl-CoA <=> (S)-3-Hydroxy-3-methylglutaryl-CoA. (S)-3-Hydroxy-3-methylglutaryl-CoA <=> 3-Methylglutaconyl-CoA + H2O (R02085, EC 4.2.1.18). Catalysed by methylglutaconyl-CoA hydratase: PADG_00643.
(8) (S)-3-Hydroxy-3-methylglutaryl-CoA => Acetoacetate. (S)-3-Hydroxy-3-methylglutaryl-CoA <=> Acetyl-CoA + Acetoacetate (R01360, EC 4.1.3.4). Catalysed by hydroxymethylglutaryl-CoA lyase: PADG_07031.

Further reactions:
* 3-Methyl-2-oxobutanoic acid + Thiamin diphosphate => 2-Methyl-1-hydroxypropyl-ThPP. 3-Methyl-2-oxobutanoic acid + Thiamin diphosphate <=> 2-Methyl-1-hydroxypropyl-ThPP + CO2 (R07599, EC 1.2.4.4). Catalysed by 2-oxoisovalerate dehydrogenase E1 component subunit alpha: PADG_03514; 2-oxoisovalerate dehydrogenase E1 component subunit beta: PADG_03627.
* 2-Methyl-1-hydroxypropyl-ThPP + Enzyme N6-(lipoyl)lysine <=> [Dihydrolipoyllysine-residue (2-methylpropanoyl)transferase] S-(2-methylpropanoyl)dihydrolipoyllysine + Thiamin diphosphate (R07600, EC 1.2.4.4). Catalysed by 2-oxoisovalerate dehydrogenase E1 component subunit alpha: PADG_03514; 2-oxoisovalerate dehydrogenase E1 component subunit beta: PADG_03627.
* (S)-3-Methyl-2-oxopentanoic acid + Thiamin diphosphate => 2-Methyl-1-hydroxybutyl-ThPP. (S)-3-Methyl-2-oxopentanoic acid + Thiamin diphosphate <=> 2-Methyl-1-hydroxybutyl-ThPP + CO2 (R07603, EC 1.2.4.4). Catalysed by 2-oxoisovalerate dehydrogenase E1 component subunit alpha: PADG_03514; 2-oxoisovalerate dehydrogenase E1 component subunit beta: PADG_03627.
* Enzyme N6-(lipoyl)lysine + 2-Methyl-1-hydroxybutyl-ThPP => [Dihydrolipoyllysine-residue (2-methylpropanoyl)transferase] S-(2-methylbutanoyl)dihydrolipoyllysine + Thiamin diphosphate. 2-Methyl-1-hydroxybutyl-ThPP + Enzyme N6-(lipoyl)lysine <=> [Dihydrolipoyllysine-residue (2-methylpropanoyl)transferase] S-(2-methylbutanoyl)dihydrolipoyllysine + Thiamin diphosphate (R07604, EC 1.2.4.4). Catalysed by 2-oxoisovalerate dehydrogenase E1 component subunit alpha: PADG_03514; 2-oxoisovalerate dehydrogenase E1 component subunit beta: PADG_03627.
* [Dihydrolipoyllysine-residue (2-methylpropanoyl)transferase] S-(2-methylbutanoyl)dihydrolipoyllysine => (S)-2-Methylbutanoyl-CoA + Enzyme N6-(dihydrolipoyl)lysine. (S)-2-Methylbutanoyl-CoA + Enzyme N6-(dihydrolipoyl)lysine <=> CoA + [Dihydrolipoyllysine-residue (2-methylpropanoyl)transferase] S-(2-methylbutanoyl)dihydrolipoyllysine (R03174, EC 2.3.1.168). Catalysed by 2-oxoisovalerate dehydrogenase E2 component (dihydrolipoyl transacylase): PADG_01797.
* (S)-2-Methylbutanoyl-CoA => 2-Methylbut-2-enoyl-CoA. (S)-2-Methylbutanoyl-CoA + Acceptor <=> 2-Methylbut-2-enoyl-CoA + Reduced acceptor (R03172, EC 1.3.8.5, 1.3.8.7). Catalysed by acyl-CoA dehydrogenase: PADG_06335, PADG_02244; short-chain 2-methylacyl-CoA dehydrogenase: PADG_06805.
* 2-Methylbut-2-enoyl-CoA => (2S,3S)-3-Hydroxy-2-methylbutanoyl-CoA. (2S,3S)-3-Hydroxy-2-methylbutanoyl-CoA <=> 2-Methylbut-2-enoyl-CoA + H2O (R04204, EC 4.2.1.17). Catalysed by enoyl-CoA hydratase: PADG_01209.
* 2-Methylacetoacetyl-CoA => Propanoyl-CoA + Acetyl-CoA. Propanoyl-CoA + Acetyl-CoA <=> CoA + 2-Methylacetoacetyl-CoA (R00927, EC 2.3.1.16). Catalysed by acetyl-CoA acyltransferase 1: PADG_00382, PADG_01687, PADG_03194, PADG_02789.
* Acetyl-CoA <=> Acetoacetyl-CoA. 2 Acetyl-CoA <=> CoA + Acetoacetyl-CoA (R00238, EC 2.3.1.16, 2.3.1.9). Catalysed by acetyl-CoA C-acetyltransferase: PADG_06382, PADG_02751; acetyl-CoA acyltransferase 1: PADG_00382, PADG_01687, PADG_03194, PADG_02789.
* Acetyl-CoA + Acetoacetyl-CoA => (S)-3-Hydroxy-3-methylglutaryl-CoA. (S)-3-Hydroxy-3-methylglutaryl-CoA + CoA <=> Acetyl-CoA + H2O + Acetoacetyl-CoA (R01978, EC 2.3.3.10). Catalysed by hydroxymethylglutaryl-CoA synthase: PADG_00685.
* [Dihydrolipoyllysine-residue (2-methylpropanoyl)transferase] S-(2-methylpropanoyl)dihydrolipoyllysine => 2-Methylpropanoyl-CoA + Enzyme N6-(dihydrolipoyl)lysine. 2-Methylpropanoyl-CoA + Enzyme N6-(dihydrolipoyl)lysine <=> CoA + [Dihydrolipoyllysine-residue (2-methylpropanoyl)transferase] S-(2-methylpropanoyl)dihydrolipoyllysine (R02662, EC 2.3.1.168). Catalysed by 2-oxoisovalerate dehydrogenase E2 component (dihydrolipoyl transacylase): PADG_01797.
* 2-Methylpropanoyl-CoA => 2-Methylprop-2-enoyl-CoA. 2-Methylpropanoyl-CoA + Acceptor <=> 2-Methylprop-2-enoyl-CoA + Reduced acceptor (R02661, EC 1.3.8.5, 1.3.8.7). Catalysed by acyl-CoA dehydrogenase: PADG_06335, PADG_02244; short-chain 2-methylacyl-CoA dehydrogenase: PADG_06805.
* 2-Methylprop-2-enoyl-CoA => (S)-3-Hydroxyisobutyryl-CoA. 2-Methylprop-2-enoyl-CoA + H2O <=> (S)-3-Hydroxyisobutyryl-CoA (R04224, EC 4.2.1.17). Catalysed by enoyl-CoA hydratase: PADG_01209.
* (S)-3-Hydroxyisobutyryl-CoA => (S)-3-Hydroxyisobutyrate. (S)-3-Hydroxyisobutyryl-CoA + H2O <=> CoA + (S)-3-Hydroxyisobutyrate (R05064, EC 3.1.2.4). Catalysed by 3-hydroxyisobutyryl-CoA hydrolase: PADG_06876.
* (S)-3-Hydroxyisobutyrate <=> (S)-Methylmalonate semialdehyde. (S)-3-Hydroxyisobutyrate + NAD+ <=> (S)-Methylmalonate semialdehyde + NADH + H+ (R05066, EC 1.1.1.31). Catalysed by 3-hydroxyisobutyrate dehydrogenase: PADG_08007; 3-hydroxyisobutyrate/3-hydroxypropionate dehydrogenase: PADG_03466.
* (S)-Methylmalonate semialdehyde => Methylmalonate. (S)-Methylmalonate semialdehyde + NAD+ + H2O <=> Methylmalonate + NADH + H+ (R03869, EC 1.2.1.3). Catalysed by aldehyde dehydrogenase (NAD+): PADG_05081, PADG_03099.
* Methylmalonate => (R)-Methylmalonyl-CoA. Methylmalonate + CoA + ATP <=> (R)-Methylmalonyl-CoA + AMP + Diphosphate (R03383, EC 6.2.1.-). Catalysed by malonyl-CoA/methylmalonyl-CoA synthetase: PADG_08572.
* 3-Methylcrotonyl-CoA <=> 3-Hydroxyisovaleryl-CoA. 3-Hydroxyisovaleryl-CoA <=> 3-Methylcrotonyl-CoA + H2O (R04137, EC 4.2.1.17). Catalysed by enoyl-CoA hydratase: PADG_01209.
* Acetoacetate <=> Acetoacetyl-CoA. Succinyl-CoA + Acetoacetate <=> Succinate + Acetoacetyl-CoA (R00410, EC 2.8.3.5). Catalysed by 3-oxoacid CoA-transferase: PADG_04939.
* Acetoacetate => Acetoacetyl-CoA. ATP + Acetoacetate + CoA <=> AMP + Diphosphate + Acetoacetyl-CoA (R01357, EC 6.2.1.16). Catalysed by acetoacetyl-CoA synthetase: PADG_01993, PADG_05724.
* L-Valine <=> 3-Methyl-2-oxobutanoic acid. L-Valine + 2-Oxoglutarate <=> 3-Methyl-2-oxobutanoic acid + L-Glutamate (R01214, EC 2.6.1.42). Catalysed by branched-chain amino acid aminotransferase: PADG_08045, PADG_04570.
* 2-Methyl-3-oxopropanoate => Propanoyl-CoA. 2-Methyl-3-oxopropanoate + CoA + NAD+ <=> Propanoyl-CoA + CO2 + NADH + H+ (R00922, EC 1.2.1.27). Catalysed by malonate-semialdehyde dehydrogenase (acetylating) / methylmalonate-semialdehyde dehydrogenase: PADG_01564.
* L-Isoleucine <=> (S)-3-Methyl-2-oxopentanoic acid. L-Isoleucine + 2-Oxoglutarate <=> (S)-3-Methyl-2-oxopentanoic acid + L-Glutamate (R02199, EC 2.6.1.42). Catalysed by branched-chain amino acid aminotransferase: PADG_08045, PADG_04570.
* L-3-Aminoisobutanoate <=> (S)-Methylmalonate semialdehyde. L-3-Aminoisobutanoate + 2-Oxoglutarate <=> (S)-Methylmalonate semialdehyde + L-Glutamate (R04188, EC 2.6.1.22). Catalysed by 4-aminobutyrate aminotransferase / (S)-3-amino-2-methylpropionate transaminase: PADG_02214.

Modules complete in this genome:
* Leucine degradation, leucine => acetoacetate + acetyl-CoA (M00036)
